AGORA2 Erysipelatoclostridium ramosum ERR2221239: Histidine metabolism
Organism: Erysipelatoclostridium ramosum ERR2221239
11 reactions and 12 genes.

reaction | equation | compartment | EC | gene rule | PMID
ATPPRT: ATP phosphoribosyltransferase | ATP + 5-Phospho-alpha-D-ribose 1-diphosphate => Diphosphate + 1-(5-Phosphoribosyl)-ATP | cytosol | 2.4.2.17 | ERR2221239.contigs.RAST.CDS.1744 or (unknown gene and ERR2221239.contigs.RAST.CDS.1743) | -
PRATPP: phosphoribosyl-ATP pyrophosphatase | Water + 1-(5-Phosphoribosyl)-ATP => proton + Diphosphate + 1-(5-Phosphoribosyl)-AMP | cytosol | 3.6.1.31 | ERR2221239.contigs.RAST.CDS.1750 and ERR2221239.contigs.RAST.CDS.1750 | -
PRAMPC: phosphoribosyl-AMP cyclohydrolase | Water + 1-(5-Phosphoribosyl)-AMP => 1-(5-Phosphoribosyl)-5-[(5-phosphoribosylamino)methylideneamino]imidazole-4-carboxamide | cytosol | 3.5.4.19 | ERR2221239.contigs.RAST.CDS.1750 and ERR2221239.contigs.RAST.CDS.1750 | -
PRMICI: 1-(5-phosphoribosyl)-5-[(5-phosphoribosylamino)methylideneamino)imidazole-4-carboxamide isomerase | 1-(5-Phosphoribosyl)-5-[(5-phosphoribosylamino)methylideneamino]imidazole-4-carboxamide <=> 5-[(5-phospho-1-deoxyribulos-1-ylamino)methylideneamino]-1-(5-phosphoribosyl)imidazole-4-carboxamide | cytosol | 5.3.1.16 | ERR2221239.contigs.RAST.CDS.1748 | -
IG3PS: Imidazole-glycerol-3-phosphate synthase | L-glutamine + 5-[(5-phospho-1-deoxyribulos-1-ylamino)methylideneamino]-1-(5-phosphoribosyl)imidazole-4-carboxamide => 5-Amino-1-(5-Phospho-D-ribosyl)imidazole-4-carboxamide + D-erythro-1-(Imidazol-4-yl)glycerol 3-phosphate + L-glutamate + proton | cytosol | 2.4.2.- | ERR2221239.contigs.RAST.CDS.1749 and ERR2221239.contigs.RAST.CDS.1747 | -
IGPDH: imidazoleglycerol-phosphate dehydratase | D-erythro-1-(Imidazol-4-yl)glycerol 3-phosphate => Water + 3-(Imidazol-4-yl)-2-oxopropyl phosphate | cytosol | 4.2.1.19 | ERR2221239.contigs.RAST.CDS.1746 | -
HSTPTr: Histidinol-phosphate aminotransferase (EC 2.6.1.9) | 2-Oxoglutarate + L-Histidinol phosphate <=> L-glutamate + 3-(Imidazol-4-yl)-2-oxopropyl phosphate | cytosol | 2.6.1.9 | ERR2221239.contigs.RAST.CDS.705 and unknown gene | -
NFORGLUAH: Nforglu[c] amidohydrolase | Water + N-Formyl-L-glutamate <=> Formate + L-glutamate | cytosol | 3.5.1.68 | ERR2221239.contigs.RAST.CDS.2778 | -
HISTP: histidinol-phosphatase | Water + L-Histidinol phosphate => L-Histidinol + hydrogenphosphate | cytosol | 3.1.3.15 | ERR2221239.contigs.RAST.CDS.3166 or ERR2221239.contigs.RAST.CDS.1751 | -
HISTDOX: L-histidinol:NAD+ oxidoreductase | L-Histidinol + Nicotinamide adenine dinucleotide <=> proton + L-Histidinal + Nicotinamide adenine dinucleotide - reduced | cytosol | - | ERR2221239.contigs.RAST.CDS.1745 | -
HISTLOX: L-histidinal:NAD+ oxidoreductase | Water + L-Histidinal + Nicotinamide adenine dinucleotide => 2 proton + L-histidine + Nicotinamide adenine dinucleotide - reduced | cytosol | - | ERR2221239.contigs.RAST.CDS.1745 | -

Genes: ERR2221239.contigs.RAST.CDS.1744, ERR2221239.contigs.RAST.CDS.1743, ERR2221239.contigs.RAST.CDS.1745, ERR2221239.contigs.RAST.CDS.3166, ERR2221239.contigs.RAST.CDS.1751, ERR2221239.contigs.RAST.CDS.705, ERR2221239.contigs.RAST.CDS.1749, ERR2221239.contigs.RAST.CDS.1747, ERR2221239.contigs.RAST.CDS.1746, ERR2221239.contigs.RAST.CDS.2778, ERR2221239.contigs.RAST.CDS.1750, ERR2221239.contigs.RAST.CDS.1748